# Sulfur metabolism - Lachancea thermotolerans
KEGG pathway lth00920
Organism: Lachancea thermotolerans (Eukaryotes > Fungi > Ascomycetes > Saccharomycetes)
Projected from a reference pathway through KEGG orthologs, so not all of it need apply to this organism.
Class: Metabolism > Energy metabolism

## Assimilatory sulfate reduction, sulfate => H2S (module M00176, complete in this genome)
(1) Sulfate <=> Adenylyl sulfate. ATP + Sulfate <=> Diphosphate + Adenylyl sulfate (R00529, EC 2.7.7.4). Catalysed by sulfate adenylyltransferase: KLTH0B01914g.
(2) Adenylyl sulfate => 3'-Phosphoadenylyl sulfate. ATP + Adenylyl sulfate <=> ADP + 3'-Phosphoadenylyl sulfate (R00509, EC 2.7.1.25). Catalysed by adenylylsulfate kinase: KLTH0D06314g.
(3) 3'-Phosphoadenylyl sulfate => Sulfite. Thioredoxin + 3'-Phosphoadenylyl sulfate <=> Thioredoxin disulfide + Sulfite + Adenosine 3',5'-bisphosphate (R02021, EC 1.8.4.8). Catalysed by phosphoadenosine phosphosulfate reductase: KLTH0F18656g.
(4) Sulfite <=> Hydrogen sulfide. Hydrogen sulfide + 3 NADP+ + 3 H2O <=> Sulfite + 3 NADPH + 3 H+ (R00858, EC 1.8.1.2). Catalysed by sulfite reductase (NADPH) flavoprotein alpha-component: KLTH0E04796g; sulfite reductase (NADPH) hemoprotein beta-component: KLTH0D17512g.

## Further reactions
* O-Acetyl-L-serine + Hydrogen sulfide => L-Cysteine. O-Acetyl-L-serine + Hydrogen sulfide <=> L-Cysteine + Acetate (R00897, EC 2.5.1.47). Catalysed by cysteine synthase: KLTH0E08800g, KLTH0H10846g; O-acetylhomoserine/O-acetylserine sulfhydrylase: KLTH0D03652g.
* Sulfate <=> Adenylyl sulfate. ADP + Sulfate <=> Orthophosphate + Adenylyl sulfate (R00530, EC 2.7.7.5). Catalysed by sulfate adenylyltransferase (ADP) / ATP adenylyltransferase: KLTH0F00792g.
* 3'-Phosphoadenylyl sulfate => Adenylyl sulfate. 3'-Phosphoadenylyl sulfate + H2O <=> Adenylyl sulfate + Orthophosphate (R00508, EC 3.1.3.7). Catalysed by 3'(2'), 5'-bisphosphate nucleotidase: KLTH0C08822g.
* O-Succinyl-L-homoserine + Hydrogen sulfide => Succinate + L-Homocysteine. O-Succinyl-L-homoserine + Hydrogen sulfide <=> L-Homocysteine + Succinate (R01288, EC 2.5.1.48). Catalysed by cystathionine gamma-synthase: KLTH0D17930g, KLTH0G00418g.
* Thiosulfate => Sulfite. Thiosulfate + Cyanide ion <=> Sulfite + Thiocyanate (R01931, EC 2.8.1.1). Catalysed by thiosulfate/3-mercaptopyruvate sulfurtransferase: KLTH0D11616g.
* L-Homoserine => O-Succinyl-L-homoserine. Succinyl-CoA + L-Homoserine <=> CoA + O-Succinyl-L-homoserine (R01777, EC 2.3.1.46). Catalysed by homoserine O-acetyltransferase/O-succinyltransferase: KLTH0F02046g.

## Modules complete in this genome
* Assimilatory sulfate reduction, sulfate => H2S (M00176)
